Formaldehyde assimilation via RuMP pathway in Robertmurraya kyonggiensis

Class: One-carbon metabolism. Proteins placed by automatic annotation (unreviewed entries).

Sub-pathway: D-fructose 6-phosphate from D-ribulose 5-phosphate and formaldehyde
Step 1 of 2: 3-hexulose-6-phosphate synthase (EC 4.1.2.43). Genes: hxlA (FA727_19505, A0A4U1CYV8)
  D-ribulose 5-phosphate + formaldehyde = D-arabino-hex-3-ulose 6-phosphate [RHEA:25201]
